Organism: Tsukamurella tyrosinosolvens. Proteins placed by automatic annotation (unreviewed entries).

Sub-pathway: L-glutamate 5-semialdehyde from L-glutamate
Step 1 of 2: glutamate 5-kinase (EC 2.7.2.11). Genes: proB (SAMN04489793_1904, A0A1H4R0U3)
  L-glutamate + ATP = L-glutamyl 5-phosphate + ADP [RHEA:14877]
Step 2 of 2: glutamate-5-semialdehyde dehydrogenase (EC 1.2.1.41). Genes: proA (SAMN04489793_4041, A0A1H4Y3V0)
  L-glutamate 5-semialdehyde + phosphate + NADP(+) = L-glutamyl 5-phosphate + NADPH + H(+) [RHEA:19541]

Sub-pathway: L-proline from L-glutamate 5-semialdehyde
Step 1 of 1: pyrroline-5-carboxylate reductase (EC 1.5.1.2). Genes: proC (SAMN04489793_0894, A0A1H4MK60)
  L-proline + NAD(+) = (S)-1-pyrroline-5-carboxylate + NADH + 2 H(+) [RHEA:14105]
  L-proline + NADP(+) = (S)-1-pyrroline-5-carboxylate + NADPH + 2 H(+) [RHEA:14109]

Pathway: L-proline biosynthesis (amino-acid biosynthesis) in Tsukamurella tyrosinosolvens.
